Organism: Danio rerio

Ligands in cell-cell communication lists:
flrt1b: listed by ConnectomeDB2025; inferred from the human pair; PMID 22405201
flrt3: listed by ConnectomeDB2025; inferred from the human pair; PMID 22405201, 24273166, 30477585
nrxn1a (Neurexin-1a): listed by ConnectomeDB2025; inferred from the human pair; PMID 22262843
si:dkey-87k14.1: listed by ConnectomeDB2025; inferred from the human pair; PMID 22405201
tenm2a: listed by ConnectomeDB2025; inferred from the human pair; PMID 21724987, 24273166
tenm3 (Teneurin-3): listed by ConnectomeDB2025; inferred from the human pair; PMID 30477585
tenm4 (Teneurin-4): listed by ConnectomeDB2025; inferred from the human pair; PMID 24273166, 30477585

Receptor: adgrl1a